Organism: Amphritea balenae. Proteins placed by automatic annotation (unreviewed entries).

Other members. Genes: acpP (EHS89_15490, A0A3P1SLG7)

Pathway: KDO(2)-lipid A biosynthesis (glycolipid biosynthesis) in Amphritea balenae.
